# Vitamin B6 metabolism - Brachybacterium ginsengisoli
KEGG pathway bgg00750
Organism: Brachybacterium ginsengisoli (Prokaryotes > Bacteria > Actinomycetota > Brachybacterium)
Genes are placed on KEGG's reference pathway by orthology. The organism may not use every step.
Class: Metabolism > Metabolism of cofactors and vitamins

[Reactions]
- 2-Oxo-3-hydroxy-4-phosphobutanoate <=> O-Phospho-4-hydroxy-L-threonine. O-Phospho-4-hydroxy-L-threonine + 2-Oxoglutarate <=> 2-Oxo-3-hydroxy-4-phosphobutanoate + L-Glutamate (R05085, EC 2.6.1.52). Catalysed by phosphoserine aminotransferase: CFK41_10155.
- Pyridoxine phosphate => Pyridoxal phosphate. Pyridoxine phosphate + Oxygen <=> Hydrogen peroxide + Pyridoxal phosphate (R00278, EC 1.4.3.5). Catalysed by pyridoxamine 5'-phosphate oxidase: CFK41_05225, pdxH (CFK41_00910).
- D-Ribose 5-phosphate + D-Glyceraldehyde 3-phosphate + L-Glutamine => Pyridoxal phosphate. D-Ribose 5-phosphate + D-Glyceraldehyde 3-phosphate + L-Glutamine <=> Pyridoxal phosphate + L-Glutamate + 3 H2O + Orthophosphate (R10089, EC 4.3.3.6). Catalysed by pyridoxal 5'-phosphate synthase pdxS subunit: CFK41_17245; pyridoxal 5'-phosphate synthase pdxT subunit: CFK41_17250.
- O-Phospho-4-hydroxy-L-threonine => 4-Hydroxy-L-threonine. O-Phospho-4-hydroxy-L-threonine + H2O <=> 4-Hydroxy-L-threonine + Orthophosphate (R05086, EC 4.2.3.1). Catalysed by threonine synthase: CFK41_06960.
- Pyridoxal => Pyridoxal phosphate. ATP + Pyridoxal <=> ADP + Pyridoxal phosphate (R00174, EC 2.7.1.35). Catalysed by pyridoxine kinase: CFK41_01045.
- Pyridoxine <=> Pyridoxal. Pyridoxine + Oxygen <=> Pyridoxal + Hydrogen peroxide (R01711, EC 1.4.3.5). Catalysed by pyridoxamine 5'-phosphate oxidase: CFK41_05225, pdxH.
- Pyridoxine => Pyridoxine phosphate. ATP + Pyridoxine <=> ADP + Pyridoxine phosphate (R01909, EC 2.7.1.35). Catalysed by pyridoxine kinase: CFK41_01045.
- Pyridoxamine phosphate => Pyridoxal phosphate. Pyridoxamine phosphate + H2O + Oxygen <=> Pyridoxal phosphate + Ammonia + Hydrogen peroxide (R00277, EC 1.4.3.5). Catalysed by pyridoxamine 5'-phosphate oxidase: CFK41_05225, pdxH.
- Pyridoxamine <=> Pyridoxal. Pyridoxamine + H2O + Oxygen <=> Pyridoxal + Ammonia + Hydrogen peroxide (R01710, EC 1.4.3.5). Catalysed by pyridoxamine 5'-phosphate oxidase: CFK41_05225, pdxH.
- Pyridoxamine => Pyridoxamine phosphate. ATP + Pyridoxamine <=> ADP + Pyridoxamine phosphate (R02493, EC 2.7.1.35). Catalysed by pyridoxine kinase: CFK41_01045.

[Modules complete in this genome]
- Pyridoxal phosphate biosynthesis, R5P + glyceraldehyde-3P + glutamine => pyridoxal-P (M00916)
